Glycine biosynthesis in Photorhabdus hindustanensis

Class: Amino-acid biosynthesis. Proteins placed by automatic annotation (unreviewed entries).

Sub-pathway: glycine from L-serine
Step 1 of 1: glycine hydroxymethyltransferase (EC 2.1.2.1). Genes: glyA (C6H66_22600, A0A2S8PUU4)
  (6R)-5,10-methylene-5,6,7,8-tetrahydrofolate + glycine + H2O = (6S)-5,6,7,8-tetrahydrofolate + L-serine [RHEA:15481]
